A KEGG organism pathway
Organism: Oceanicoccus sagamiensis (Prokaryotes > Bacteria > other Gammaproteobacteria > Oceanicoccus)
Genes are placed on KEGG's reference pathway by orthology. The organism may not use every step.

## Reaction sequence 1 (genes listed for only part of it)
1) D-Erythrose 4-phosphate <=> 4-Phospho-D-erythronate. D-Erythrose 4-phosphate + NAD+ + H2O <=> 4-Phospho-D-erythronate + NADH + H+ (R01825, EC 1.2.1.72). Catalysed by D-erythrose 4-phosphate dehydrogenase: gapA (BST96_06010).
2) 4-Phospho-D-erythronate <=> 2-Oxo-3-hydroxy-4-phosphobutanoate. 4-Phospho-D-erythronate + NAD+ <=> 2-Oxo-3-hydroxy-4-phosphobutanoate + NADH + H+ (R04210, EC 1.1.1.290). Catalysed by erythronate-4-phosphate dehydrogenase: BST96_18400.
3) 2-Oxo-3-hydroxy-4-phosphobutanoate <=> O-Phospho-4-hydroxy-L-threonine. O-Phospho-4-hydroxy-L-threonine + 2-Oxoglutarate <=> 2-Oxo-3-hydroxy-4-phosphobutanoate + L-Glutamate (R05085, EC 2.6.1.52). Catalysed by phosphoserine aminotransferase: BST96_13485.
4) O-Phospho-4-hydroxy-L-threonine => 2-Amino-3-oxo-4-phosphonooxybutyrate. O-Phospho-4-hydroxy-L-threonine + NAD+ <=> 2-Amino-3-oxo-4-phosphonooxybutyrate + NADH + H+ (R05681, EC 1.1.1.262). Catalysed by 4-hydroxythreonine-4-phosphate dehydrogenase: BST96_09315.
5) 2-Amino-3-oxo-4-phosphonooxybutyrate => 3-Amino-2-oxopropyl phosphate. 2-Amino-3-oxo-4-phosphonooxybutyrate <=> 3-Amino-2-oxopropyl phosphate + CO2 (R07406, EC 1.1.1.262). Catalysed by 4-hydroxythreonine-4-phosphate dehydrogenase: BST96_09315.
6) 3-Amino-2-oxopropyl phosphate => Pyridoxine phosphate. 3-Amino-2-oxopropyl phosphate + 1-Deoxy-D-xylulose 5-phosphate <=> Pyridoxine phosphate + Orthophosphate + 2 H2O (R05838, EC 2.6.99.2). Catalysed by pyridoxine 5-phosphate synthase: BST96_13405.
7) Pyridoxine phosphate => Pyridoxal phosphate. Reaction R00278. No gene is listed for this step.

## Further reactions
O-Phospho-4-hydroxy-L-threonine => 4-Hydroxy-L-threonine. O-Phospho-4-hydroxy-L-threonine + H2O <=> 4-Hydroxy-L-threonine + Orthophosphate (R05086, EC 4.2.3.1). Catalysed by threonine synthase: BST96_15525.

The pathway described above: Vitamin B6 metabolism - Oceanicoccus sagamiensis
KEGG pathway osg00750
Class: Metabolism > Metabolism of cofactors and vitamins
